Pathway: Valine, leucine and isoleucine biosynthesis - Kocuria varians
KEGG pathway kvr00290
Organism: Kocuria varians (Prokaryotes > Bacteria > Actinomycetota > Kocuria)
The steps and any description are KEGG's general ones. This genome's genes are matched to them by orthology.
Class: Metabolism > Amino acid metabolism

[Valine/isoleucine biosynthesis, pyruvate => valine / 2-oxobutanoate => isoleucine (module M00019, complete in this genome)]
Step 1: Pyruvate => (S)-2-Acetolactate. (S)-2-Acetolactate + CO2 <=> 2 Pyruvate (R00226, EC 2.2.1.6). Catalysed by acetolactate synthase I/II/III large subunit: ilvG_1 (CIB50_0000669), ilvI (CIB50_0001030), ilvG_2 (CIB50_0001141), ilvB1 (CIB50_0002154); acetolactate synthase I/III small subunit: ilvH (CIB50_0002153).
Step 2: (S)-2-Acetolactate <=> 3-Hydroxy-3-methyl-2-oxobutanoic acid (R05071, EC 1.1.1.86). Catalysed by ketol-acid reductoisomerase: ilvC (CIB50_0002152).
Step 3: 3-Hydroxy-3-methyl-2-oxobutanoic acid <=> (R)-2,3-Dihydroxy-3-methylbutanoate. (R)-2,3-Dihydroxy-3-methylbutanoate + NADP+ <=> 3-Hydroxy-3-methyl-2-oxobutanoic acid + NADPH + H+ (R04440, EC 1.1.1.86). Catalysed by ketol-acid reductoisomerase: ilvC.
  Alternative to steps 2-3: (S)-2-Acetolactate => (R)-2,3-Dihydroxy-3-methylbutanoate. (R)-2,3-Dihydroxy-3-methylbutanoate + NADP+ <=> (S)-2-Acetolactate + NADPH + H+ (R04439, EC 1.1.1.86). Catalysed by ketol-acid reductoisomerase: ilvC.
Step 4: (R)-2,3-Dihydroxy-3-methylbutanoate => 3-Methyl-2-oxobutanoic acid. (R)-2,3-Dihydroxy-3-methylbutanoate <=> 3-Methyl-2-oxobutanoic acid + H2O (R04441, EC 4.2.1.9). Catalysed by dihydroxy-acid dehydratase: ilvD (CIB50_0000450).
Step 5: 3-Methyl-2-oxobutanoic acid => L-Valine. L-Valine + 2-Oxoglutarate <=> 3-Methyl-2-oxobutanoic acid + L-Glutamate (R01214, EC 2.6.1.42). Catalysed by branched-chain amino acid aminotransferase: ilvE (CIB50_0002149).
Step 6: New starting compound: 2-Oxobutanoate => (S)-2-Aceto-2-hydroxybutanoate. Pyruvate + 2-Oxobutanoate <=> (S)-2-Aceto-2-hydroxybutanoate + CO2 (R08648, EC 2.2.1.6). Catalysed by acetolactate synthase I/II/III large subunit: ilvG_1, ilvI, ilvG_2, ilvB1; acetolactate synthase I/III small subunit: ilvH.
Step 7: (S)-2-Aceto-2-hydroxybutanoate <=> (R)-3-Hydroxy-3-methyl-2-oxopentanoate (R05069, EC 1.1.1.86). Catalysed by ketol-acid reductoisomerase: ilvC.
Step 8: (R)-3-Hydroxy-3-methyl-2-oxopentanoate <=> (R)-2,3-Dihydroxy-3-methylpentanoate. (R)-2,3-Dihydroxy-3-methylpentanoate + NADP+ <=> (R)-3-Hydroxy-3-methyl-2-oxopentanoate + NADPH + H+ (R05068, EC 1.1.1.86). Catalysed by ketol-acid reductoisomerase: ilvC.
Step 9: (R)-2,3-Dihydroxy-3-methylpentanoate => (S)-3-Methyl-2-oxopentanoic acid. (R)-2,3-Dihydroxy-3-methylpentanoate <=> (S)-3-Methyl-2-oxopentanoic acid + H2O (R05070, EC 4.2.1.9). Catalysed by dihydroxy-acid dehydratase: ilvD.
Step 10: (S)-3-Methyl-2-oxopentanoic acid => L-Isoleucine. L-Isoleucine + 2-Oxoglutarate <=> (S)-3-Methyl-2-oxopentanoic acid + L-Glutamate (R02199, EC 2.6.1.42). Catalysed by branched-chain amino acid aminotransferase: ilvE.

[Leucine biosynthesis, 2-oxoisovalerate => 2-oxoisocaproate (module M00432, complete in this genome)]
Step 1: 3-Methyl-2-oxobutanoic acid + Acetyl-CoA => alpha-Isopropylmalate. alpha-Isopropylmalate + CoA <=> Acetyl-CoA + 3-Methyl-2-oxobutanoic acid + H2O (R01213, EC 2.3.3.13). Catalysed by 2-isopropylmalate synthase: leuA (CIB50_0001834).
Step 2: alpha-Isopropylmalate <=> (2R,3S)-3-Isopropylmalate. alpha-Isopropylmalate <=> 2-Isopropylmaleate + H2O (R03968, EC 4.2.1.33). Catalysed by 3-isopropylmalate/(R)-2-methylmalate dehydratase large subunit: leuC (CIB50_0002141); 3-isopropylmalate/(R)-2-methylmalate dehydratase small subunit: leuD (CIB50_0002140). Then: (2R,3S)-3-Isopropylmalate <=> 2-Isopropylmaleate + H2O (R04001, EC 4.2.1.33). Catalysed by 3-isopropylmalate/(R)-2-methylmalate dehydratase large subunit: leuC; 3-isopropylmalate/(R)-2-methylmalate dehydratase small subunit: leuD.
Step 3: (2R,3S)-3-Isopropylmalate => 4-Methyl-2-oxopentanoate. (2R,3S)-3-Isopropylmalate + NAD+ <=> (2S)-2-Isopropyl-3-oxosuccinate + NADH + H+ (R04426, EC 1.1.1.85). Catalysed by 3-isopropylmalate dehydrogenase: leuB (CIB50_0002150). Then: 4-Methyl-2-oxopentanoate + CO2 <=> (2S)-2-Isopropyl-3-oxosuccinate (R01652). Non-enzymatic.

[Isoleucine biosynthesis, pyruvate => 2-oxobutanoate (module M00535, partly present)]
Step 1: Pyruvate => (R)-2-Methylmalate. Reaction R07399. No gene is listed for this step.
Step 2: (R)-2-Methylmalate => 2-Methylmaleate. (R)-2-Methylmalate <=> 2-Methylmaleate + H2O (R03896, EC 4.2.1.35). Catalysed by 3-isopropylmalate/(R)-2-methylmalate dehydratase large subunit: leuC; 3-isopropylmalate/(R)-2-methylmalate dehydratase small subunit: leuD.
Step 3: 2-Methylmaleate => D-erythro-3-Methylmalate. 2-Methylmaleate + H2O <=> D-erythro-3-Methylmalate (R03898, EC 4.2.1.35). Catalysed by 3-isopropylmalate/(R)-2-methylmalate dehydratase large subunit: leuC; 3-isopropylmalate/(R)-2-methylmalate dehydratase small subunit: leuD.
Step 4: D-erythro-3-Methylmalate => 2-Oxobutanoate. 2-Oxobutanoate + CO2 + NADH + H+ <=> D-erythro-3-Methylmalate + NAD+ (R00994, EC 1.1.1.85). Catalysed by 3-isopropylmalate dehydrogenase: leuB.

[Further reactions]
  L-Threonine => 2-Oxobutanoate. L-Threonine <=> 2-Oxobutanoate + Ammonia (R00996, EC 4.3.1.19). Catalysed by threonine dehydratase: tdcB (CIB50_0001327).
  3-Methyl-2-oxobutanoic acid <=> L-Valine. L-Valine + Pyruvate <=> 3-Methyl-2-oxobutanoic acid + L-Alanine (R01215, EC 2.6.1.66). Catalysed by alanine-synthesizing transaminase: aspC (CIB50_0002449).
  L-Leucine <=> 4-Methyl-2-oxopentanoate. L-Leucine + 2-Oxoglutarate <=> 4-Methyl-2-oxopentanoate + L-Glutamate (R01090, EC 2.6.1.42). Catalysed by branched-chain amino acid aminotransferase: ilvE.

[Compounds on the reference map, across all species]
Pyruvate; Acetyl-CoA; 2-Oxobutanoate; L-Leucine; 3-Methyl-2-oxobutanoic acid; L-Valine; L-Threonine; 4-Methyl-2-oxopentanoate; L-Isoleucine; (S)-3-Methyl-2-oxopentanoic acid; 2-Methylmaleate; alpha-Isopropylmalate; (R)-2-Methylmalate; 2-Isopropylmaleate; 3-Hydroxy-3-methyl-2-oxobutanoic acid; (2S)-2-Isopropyl-3-oxosuccinate; (R)-2,3-Dihydroxy-3-methylbutanoate; (2R,3S)-3-Isopropylmalate; (S)-2-Aceto-2-hydroxybutanoate; (R)-2,3-Dihydroxy-3-methylpentanoate; (S)-2-Acetolactate; D-erythro-3-Methylmalate; (R)-3-Hydroxy-3-methyl-2-oxopentanoate

[Modules complete in this genome]
  Valine/isoleucine biosynthesis, pyruvate => valine / 2-oxobutanoate => isoleucine (M00019)
  Isoleucine biosynthesis, threonine => 2-oxobutanoate => isoleucine (M00570)
  Leucine biosynthesis, 2-oxoisovalerate => 2-oxoisocaproate (M00432)

[Related pathways]
  Glycine, serine and threonine metabolism; Valine, leucine and isoleucine degradation; Pyruvate metabolism
